Target: Krt13
Organism: Mus musculus (translated from human by orthology)
Evidence: text mining, prediction, high-throughput screens or automatic expansion of pathway diagrams; not curated as such by hand
Identifier: P08730
Protein name: Keratin, type I cytoskeletal 13

Text-mined or predicted regulation:
1. Egf (Pro-epidermal growth factor) acts on Krt13 [BEL-Large-Corpus; PMID 17081983]
2. Rara (Retinoic acid receptor alpha) induces transcription of Krt13 [GEREDB; PMID 20456496]
3. Transcription factors without a cited paper, each regulates transcription of Krt13: Batf, Bcl11a, Bcl3, Brca1, Chd2, Ebf1, Ep300, Hnf4a, Irf4, Mef2a, Mef2c, Nfkb1, Pax5, Rad21, Rxra, Six5, Smc3, Sp1, Srf, Tbp, Tcf12, Usf1, Usf2, Wrnip1, Yy1, Zeb1 [ENCODE-distal]; Ctcf, E2f1, Ets1, Fos, Tfap2c [PAZAR, DoRothEA confidence D]; Egr1 [ENCODE-distal, PAZAR, DoRothEA confidence D]; Foxa1 [HOCOMOCO, PAZAR, DoRothEA confidence C]; Spi1 [ENCODE-distal, ENCODE-proximal]
4. Phosphorylation at Ser426 by Egf [BEL-Large-Corpus; PMID 17081983]
5. Phosphorylation at Ser427 by Egf [BEL-Large-Corpus; PMID 17081983]